MapMan bin: Carbohydrate metabolism > starch metabolism > degradation > hydrolysis and phosphorolysis > plastidial glucanotransferase (DPE1)
Species: Brassica rapa
Database: MapMan bin assignment (PLAZA 5.0)
Identifier: 3.2.3.3.3
Parent bin: Carbohydrate metabolism > starch metabolism > degradation > hydrolysis and phosphorolysis

Genes assigned to this bin (1):
- BraA09t36539Z
